# RNA processing > pre-mRNA splicing > spliceosome assembly and disassembly > RNA helicase activities > RNA helicase (Prp28)

Organism: Beta vulgaris
Source: MapMan bin assignment (PLAZA 5.0)

Genes assigned to this bin (1):
- EL10Ac2g04119

Identifier: 16.2.7.1.3
Parent bin: RNA processing > pre-mRNA splicing > spliceosome assembly and disassembly > RNA helicase activities
